One subsystem of EMBL GEMs Neiella marina J221, a genome-scale metabolic model of Neiella marina J221: 3 reactions and 3 genes.
The model file names no subsystems; reactions are grouped by the subsystem or pathway that their identifiers have in BiGG, VMH, KEGG or MetaCyc, so a group may be only a fragment of its pathway.

reaction | equation | compartment | EC | gene rule | PMID
Adenylate kinase | CMP + CTP ⇌ 2 CDP | cytosol | - | WP_087506167.1 | -
Adenylate kinase | CTP + DCMP ⇌ CDP + DCDP | cytosol | - | WP_087506167.1 | -
Sulfate adenylyltransferase | ATP + H+ + Sulfate → Adenosine 5'-phosphosulfate + Diphosphate | cytosol | 2.7.7.4 | WP_087505730.1 and WP_087505731.1 | -

Subsystem: Nucleotides